Dimethylallyl diphosphate biosynthesis in Zonotrichia albicollis

Class: Isoprenoid biosynthesis. Proteins placed by automatic annotation (unreviewed entries).

Sub-pathway: dimethylallyl diphosphate from isopentenyl diphosphate
Step 1 of 1: isopentenyl-diphosphate Delta-isomerase (EC 5.3.3.2). Genes: LOC102062216 (A0A8D2Q9H3)
  isopentenyl diphosphate = dimethylallyl diphosphate [RHEA:23284]
